MapMan bin: Protein homeostasis > proteolysis > metallopeptidase activities > M48 families
Species: Marchantia polymorpha
Database: MapMan bin assignment (PLAZA 5.0)
Identifier: 19.4.5.5
Parent bin: Protein homeostasis > proteolysis > metallopeptidase activities
Child terms with annotated genes: Protein homeostasis > proteolysis > metallopeptidase activities > M48 families > zinc metalloprotease (PGM48) (1); Protein homeostasis > proteolysis > metallopeptidase activities > M48 families > zinc metalloprotease (STE24) (2); Protein homeostasis > proteolysis > metallopeptidase activities > M48 families > zinc metalloprotease (OMA1) (1)

Protein homeostasis > proteolysis > metallopeptidase activities > M48 families > zinc metalloprotease (PGM48) (1):
- Mapoly0033s0112

Protein homeostasis > proteolysis > metallopeptidase activities > M48 families > zinc metalloprotease (STE24) (2):
Mapoly0151s0045, Mapoly1163s0001

Protein homeostasis > proteolysis > metallopeptidase activities > M48 families > zinc metalloprotease (OMA1) (1):
- Mapoly0030s0021
